Dekkera_bruxellensis (Yeast-Species-GEMs, models): Citrate cycle (TCA cycle)
Organism: Brettanomyces bruxellensis
23 reactions and 25 genes.

1. citrate to cis-aconitate(3-), cytoplasmic (r_0303), EC 4.2.1.3
   citrate ⇌ cis-aconitate + H2O  (cytoplasm)
   Genes: A0A3F2Y5B3_DEKBR or A0A3F2XZP1_DEKBR

2. cis-aconitate(3-) to isocitrate (r_2305), EC 4.2.1.3
   cis-aconitate + H2O ⇌ isocitrate  (cytoplasm)
   Genes: A0A3F2Y5B3_DEKBR or A0A3F2XZP1_DEKBR

3. isocitrate dehydrogenase (NADP) (r_0659), EC 1.1.1.42
   isocitrate + NADP(+) → 2-oxoglutarate + carbon dioxide + NADPH  (cytoplasm)
   Genes: A0A3F2Y9Z0_DEKBR or A0A3F2Y1S0_DEKBR

4. fumarase, cytoplasmic (r_0452), EC 4.2.1.2
   fumarate + H2O ⇌ (S)-malate  (cytoplasm)
   Genes: A0A3F2XWP0_DEKBR

5. isocitrate dehydrogenase (NADP+), peroxisomal (r_0661), EC 1.1.1.42
   isocitrate + NADP(+) → 2-oxoglutarate + carbon dioxide + NADPH  (peroxisome)
   Genes: A0A3F2Y9Z0_DEKBR or A0A3F2Y1S0_DEKBR

6. itaconate-CoA ligase (ADP-forming) (r_0668), EC 6.2.1.5
   ATP + coenzyme A + itaconate ⇌ ADP + itaconyl-CoA + phosphate  (mitochondrion)
   Genes: A0A3F2Y948_DEKBR and A0A3F2Y5A0_DEKBR

7. malate dehydrogenase, peroxisomal (r_0715), EC 1.1.1.37
   (S)-malate + NAD ⇌ H+ + NADH + oxaloacetate  (peroxisome)
   Genes: A0A3F2XXK8_DEKBR

8. citrate synthase, peroxisomal (r_0301), EC 2.3.3.16
   acetyl-CoA + H2O + oxaloacetate → citrate + coenzyme A + H+  (peroxisome)
   Genes: A0A3F2Y8C1_DEKBR

9. pyruvate carboxylase (r_0958), EC 6.4.1.1
   ATP + bicarbonate + pyruvate → ADP + H+ + oxaloacetate + phosphate  (cytoplasm)
   Genes: Dekkera_bruxellensis@Seq_635

10. phosphoenolpyruvate carboxykinase (r_0884), EC 4.1.1.49
   ATP + oxaloacetate → ADP + carbon dioxide + phosphoenolpyruvate  (cytoplasm)
   Genes: A0A3F2Y9C1_DEKBR

11. pyruvate dehydrogenase (r_0961), EC 1.2.4.1, 1.8.1.4, 2.3.1.12
   coenzyme A + NAD + pyruvate → acetyl-CoA + carbon dioxide + NADH  (mitochondrion)
   Genes: A0A3F2Y5M0_DEKBR and A0A3F2YAC7_DEKBR and A0A3F2Y993_DEKBR and A0A3F2XY33_DEKBR and A0A3F2Y1T9_DEKBR

12. citrate synthase (r_0300), EC 2.3.3.1
   acetyl-CoA + H2O + oxaloacetate → citrate + coenzyme A + H+  (mitochondrion)
   Genes: A0A3F2Y8C1_DEKBR

13. citrate to cis-aconitate(3-) (r_0302), EC 4.2.1.3
   citrate ⇌ cis-aconitate + H2O  (mitochondrion)
   Genes: A0A3F2Y5B3_DEKBR or A0A3F2XZP1_DEKBR

14. cis-aconitate(3-) to isocitrate (r_0280), EC 4.2.1.3
   cis-aconitate + H2O ⇌ isocitrate  (mitochondrion)
   Genes: A0A3F2Y5B3_DEKBR or A0A3F2XZP1_DEKBR

15. isocitrate dehydrogenase (NAD+) (r_0658), EC 1.1.1.41
   isocitrate + NAD → 2-oxoglutarate + carbon dioxide + NADH  (mitochondrion)
   Genes: A0A3F2Y601_DEKBR and A0A3F2XX50_DEKBR

16. oxoglutarate dehydrogenase (lipoamide) (r_0832), EC 1.2.4.2, 1.8.1.4, 2.3.1.61
   2-oxoglutarate + H+ + lipoamide → carbon dioxide + S(8)-succinyldihydrolipoamide  (mitochondrion)
   Genes: A0A3F2XZK2_DEKBR and A0A3F2Y993_DEKBR and A0A3F2Y5R0_DEKBR

17. oxoglutarate dehydrogenase (dihydrolipoamide S-succinyltransferase) (r_0831), EC 1.2.4.2, 1.8.1.4, 2.3.1.61
   coenzyme A + S(8)-succinyldihydrolipoamide → dihydrolipoamide + succinyl-CoA  (mitochondrion)
   Genes: A0A3F2XZK2_DEKBR and A0A3F2Y993_DEKBR and A0A3F2Y5R0_DEKBR

18. glycine-cleavage complex (lipoamide) (r_0505), EC 1.2.4.2, 1.4.4.2, 1.8.1.4, 2.1.2.10, 2.3.1.61
   dihydrolipoamide + NAD → H+ + lipoamide + NADH  (mitochondrion)
   Genes: A0A3F2XZK2_DEKBR and A0A3F2Y993_DEKBR and A0A3F2Y5R0_DEKBR

19. succinate-CoA ligase (ADP-forming) (r_1022), EC 6.2.1.5
   ADP + phosphate + succinyl-CoA → ATP + coenzyme A + succinate  (mitochondrion)
   Genes: A0A3F2Y948_DEKBR and A0A3F2Y5A0_DEKBR

20. succinate dehydrogenase (ubiquinone-6) (r_1021), EC 1.3.5.1
   succinate + ubiquinone-6 ⇌ fumarate + ubiquinol-6  (mitochondrion)
   Genes: A0A3F2Y9L1_DEKBR and A0A3F2XZ79_DEKBR and A0A3F2Y880_DEKBR and A0A3F2XZ24_DEKBR

21. fumarase (r_0451), EC 4.2.1.2
   fumarate + H2O ⇌ (S)-malate  (mitochondrion)
   Genes: A0A3F2XWP0_DEKBR

22. malate dehydrogenase (r_0713), EC 1.1.1.37
   (S)-malate + NAD ⇌ H+ + NADH + oxaloacetate  (mitochondrion)
   Genes: A0A3F2Y972_DEKBR

23. isocitrate dehydrogenase (r_2131), EC 1.1.1.42
   isocitrate + NADP(+) → 2-oxoglutarate + carbon dioxide + NADPH  (mitochondrion)
   Genes: A0A3F2Y9Z0_DEKBR or A0A3F2Y1S0_DEKBR

Genes: A0A3F2Y5B3_DEKBR, A0A3F2XZP1_DEKBR, A0A3F2Y8C1_DEKBR, A0A3F2XWP0_DEKBR, A0A3F2XZK2_DEKBR, A0A3F2Y993_DEKBR, A0A3F2Y5R0_DEKBR, A0A3F2Y601_DEKBR, A0A3F2XX50_DEKBR, A0A3F2Y9Z0_DEKBR, A0A3F2Y1S0_DEKBR, A0A3F2Y948_DEKBR, A0A3F2Y5A0_DEKBR, A0A3F2Y972_DEKBR, A0A3F2XXK8_DEKBR, A0A3F2Y9C1_DEKBR, Dekkera_bruxellensis@Seq_635, A0A3F2Y5M0_DEKBR, A0A3F2YAC7_DEKBR, A0A3F2XY33_DEKBR, A0A3F2Y1T9_DEKBR, A0A3F2Y9L1_DEKBR, A0A3F2XZ79_DEKBR, A0A3F2Y880_DEKBR, A0A3F2XZ24_DEKBR